NAD biosynthesis in Beijerinckia indica sub indica ATCC 9039

Genome GCF_000019845.1 (Alphaproteobacteria); 6 of 9 orthologous groups present.

- NadB, Aspartate oxidase (COG0029; EC 1.4.3.16): BIND_RS17755 (WP_012386398.1, 522 aa)
  L-aspartate + O2 = iminosuccinate + H2O2
- NadA, Quinolinate synthase (COG0379; EC 2.5.1.72): BIND_RS17760 (WP_244395916.1, 360 aa)
  iminosuccinate + dihydroxyacetone phosphate = quinolinate + phosphate + 2 H2O + H(+)
- NadC, Nicotinate-nucleotide pyrophosphorylase (COG0157; EC 2.4.2.19): BIND_RS01410 (WP_012383291.1, 286 aa), BIND_RS17750 (WP_012386397.1, 289 aa)
  nicotinate beta-D-ribonucleotide + CO2 + diphosphate = quinolinate + 5-phospho-alpha-D-ribose 1-diphosphate + 2 H(+)
- NadD, Nicotinate mononucleotide adenylyltransferase (COG1057; EC 2.7.7.18): BIND_RS02090 (WP_050763884.1, 213 aa)
  nicotinate beta-D-ribonucleotide + ATP + H(+) = deamido-NAD(+) + diphosphate
- NadE, NAD+ synthase (COG0171; EC 6.3.1.5): BIND_RS03845 (WP_012383760.1, 557 aa)
  deamido-NAD(+) + NH4(+) + ATP = AMP + diphosphate + NAD(+) + H(+)
- PncC, Nicotinamide mononucleotide deamidase (COG1546; EC 3.5.1.42): BIND_RS07680 (WP_012384504.1, 167 aa)
  beta-nicotinamide D-ribonucleotide + H2O = nicotinate beta-D-ribonucleotide + NH4(+)
Not found in this genome: PncB (COG1488), NadR (COG1056), NadR3 (COG3172)
